EMBL GEMs Acidithiobacillus ferrivorans SS3: Nitrogen metabolism
Organism: Acidithiobacillus ferrivorans SS3
9 reactions and 14 genes.
The model file names no subsystems; reactions are grouped by the subsystem or pathway that their identifiers have in BiGG, VMH, KEGG or MetaCyc, so a group may be only a fragment of its pathway.

1. Agmatine deaminase, EC 3.5.3.12
   Agmatine + H2O → H+ + Ammonium + N-Carbamoylputrescine  (cytosol)
   Genes: WP_014028645.1

2. N-carbamoylputrescine amidohydrolase
   2 H+ + 2 H2O + N-Carbamoylputrescine → Bicarbonate + Ammonium + Putrescine  (cytosol)

3. GLYCL 2, EC 2.1.2.10
   CO2 + 5,10-Methylenetetrahydrofolate + Nicotinamide adenine dinucleotide - reduced + Ammonium → Glycine + Nicotinamide adenine dinucleotide + 5,6,7,8-Tetrahydrofolate  (cytosol)
   Genes: WP_014029172.1

4. Carboxylic acid dissociation
   CO2 + H2O ⇌ Carbonic acid  (cytosol)
   Genes: WP_014030063.1 or WP_014030064.1

5. Nitrous oxide reductase (nadh), EC 1.7.99.6
   H+ + Nitrous oxide + Nicotinamide adenine dinucleotide - reduced → H2O + Nicotinamide adenine dinucleotide + Nitrogen  (cytosol)
   Genes: WP_014028048.1

6. Nitrogenase
   16 ATP + 16 H2O + 4 Ferredoxin (reduced form 4:2) + Nitrogen → 16 ADP + 6 H+ + H2 + 2 Ammonium + 16 Phosphate + 4 Ferredoxin (oxidized form 4:2)  (cytosol)
   Genes: WP_014029029.1 and WP_014029032.1 and WP_014029034.1 and WP_014029037.1 and WP_014029038.1 and WP_014029039.1 and WP_014029044.1

7. Nitric oxide dioxygenase, EC 1.14.12.17
   Nicotinamide adenine dinucleotide - reduced + 2 Nitric oxide + 2 O2 → H+ + Nicotinamide adenine dinucleotide + 2 Nitrate  (cytosol)
   Genes: WP_014029438.1

8. Ferredoxin-nitrate reductase, EC 1.7.7.2
   2 H+ + Nitrate + 2 Reduced ferredoxin → H2O + Nitrite + 2 Oxidized ferredoxin  (cytosol)
   Genes: WP_014029450.1

9. Nitric oxide dioxygenase, EC 1.14.12.17
   Nicotinamide adenine dinucleotide phosphate - reduced + 2 Nitric oxide + 2 O2 → H+ + Nicotinamide adenine dinucleotide phosphate + 2 Nitrate  (cytosol)
   Genes: WP_014029438.1